# Glycerophospholipid metabolism - Dermatobacter hominis
KEGG pathway dhi00564
Organism: Dermatobacter hominis (Prokaryotes > Bacteria > Actinomycetota > Dermatobacter)
The steps and any description are KEGG's general ones. This genome's genes are matched to them by orthology.
Class: Metabolism > Lipid metabolism

[Reactions]
* Phosphatidate => CDP-diacylglycerol. CTP + Phosphatidate <=> Diphosphate + CDP-diacylglycerol (R01799, EC 2.7.7.41). Catalysed by phosphatidate cytidylyltransferase: LH044_04840.
* Phosphatidylcholine => Choline phosphate + 1,2-Diacyl-sn-glycerol. Phosphatidylcholine + H2O <=> 1,2-Diacyl-sn-glycerol + Choline phosphate (R01312, EC 3.1.4.3). Catalysed by phospholipase C: LH044_14080, LH044_18690.
* sn-Glycero-3-phosphocholine => sn-Glycerol 3-phosphate + Choline. sn-Glycero-3-phosphocholine + H2O <=> Choline + sn-Glycerol 3-phosphate (R01030, EC 3.1.4.46). Catalysed by glycerophosphoryl diester phosphodiesterase: LH044_01645, LH044_02345, LH044_02645, LH044_06860.
* sn-Glycerol 3-phosphate <=> Glycerone phosphate. sn-Glycerol 3-phosphate + NAD+ <=> Glycerone phosphate + NADH + H+ (R00842, EC 1.1.1.94). Catalysed by glycerol-3-phosphate dehydrogenase (NAD(P)+): LH044_05635.
* 1-Acyl-sn-glycerol 3-phosphate => Phosphatidate. Phosphatidate + CoA <=> 1-Acyl-sn-glycerol 3-phosphate + Acyl-CoA (R02241, EC 2.3.1.51). Catalysed by 1-acyl-sn-glycerol-3-phosphate acyltransferase: LH044_00710, LH044_01060, LH044_14825.
* sn-Glycerol 3-phosphate <=> Glycerone phosphate. sn-Glycerol 3-phosphate + NADP+ <=> Glycerone phosphate + NADPH + H+ (R00844, EC 1.1.1.94). Catalysed by glycerol-3-phosphate dehydrogenase (NAD(P)+): LH044_05635.
* sn-Glycerol 3-phosphate <=> Glycerone phosphate. sn-Glycerol 3-phosphate + FAD <=> Glycerone phosphate + FADH2 (R00848, EC 1.1.5.3). Catalysed by glycerol-3-phosphate dehydrogenase: LH044_03320, LH044_21760.
* sn-Glycerol 3-phosphate => CDP-glycerol. CTP + sn-Glycerol 3-phosphate <=> Diphosphate + CDP-glycerol (R00856, EC 2.7.7.39). Catalysed by glycerol-3-phosphate cytidylyltransferase: LH044_19530.
* Phosphatidylethanolamine => Ethanolamine phosphate + 1,2-Diacyl-sn-glycerol. Phosphatidylethanolamine + H2O <=> 1,2-Diacyl-sn-glycerol + Ethanolamine phosphate (R02052, EC 3.1.4.3). Catalysed by phospholipase C: LH044_14080, LH044_18690.
* sn-Glycero-3-phosphoethanolamine => Ethanolamine + sn-Glycerol 3-phosphate. sn-Glycero-3-phosphoethanolamine + H2O <=> Ethanolamine + sn-Glycerol 3-phosphate (R01470, EC 3.1.4.46). Catalysed by glycerophosphoryl diester phosphodiesterase: LH044_01645, LH044_02345, LH044_02645, LH044_06860.
* CDP-diacylglycerol => Phosphatidylglycerophosphate. CDP-diacylglycerol + sn-Glycerol 3-phosphate <=> CMP + Phosphatidylglycerophosphate (R01801, EC 2.7.8.5). Catalysed by CDP-diacylglycerol---glycerol-3-phosphate 3-phosphatidyltransferase: LH044_04615.
* Phosphatidylglycerol => 1,2-Diacyl-sn-glycerol + 1,2-Diacyl-sn-glycerol. Phosphatidylglycerol + H2O <=> 1,2-Diacyl-sn-glycerol + sn-Glycerol 3-phosphate (R02027, EC 3.1.4.3). Catalysed by phospholipase C: LH044_14080, LH044_18690.
* CDP-diacylglycerol + Phosphatidylglycerol => Cardiolipin. Phosphatidylglycerol + CDP-diacylglycerol <=> Cardiolipin + CMP (R02030, EC 2.7.8.41). Catalysed by cardiolipin synthase (CMP-forming): LH044_02085.

[Compounds on the reference map, across all species]
Acyl-CoA; L-Serine; Acetaldehyde; sn-Glycerol 3-phosphate; Glycerone phosphate; Choline; Phosphatidylcholine; Ethanolamine; CDP-diacylglycerol; CDP-choline; Phosphatidylglycerol; Ethanolamine phosphate; Phosphatidylethanolamine; Phosphatidate; CDP-glycerol; CDP-ethanolamine; Choline phosphate; sn-Glycerol 1-phosphate; 1,2-Diacyl-sn-glycerol; sn-Glycero-3-phosphocholine; 1-Acyl-sn-glycerol 3-phosphate; 1-Phosphatidyl-D-myo-inositol; N-Methylethanolamine phosphate; sn-Glycero-3-phosphoethanolamine; Phosphatidyl-N-methylethanolamine; Acetylcholine; Phosphatidylserine; Acylglycerone phosphate; 1-Acylglycerophosphoinositol; L-Serine-phosphoethanolamine; Phosphatidylglycerophosphate; 2-Acyl-sn-glycerol 3-phosphate; 1-Acyl-sn-glycero-3-phosphocholine; 2-Acyl-sn-glycero-3-phosphocholine; Phosphatidyl-N-dimethylethanolamine; 1-Acyl-sn-glycero-3-phosphoethanolamine; 3-(O-Geranylgeranyl)-sn-glycerol 1-phosphate; 2,3-Bis-(O-geranylgeranyl)-sn-glycerol 1-phosphate; 2-Acyl-sn-glycero-3-phosphoethanolamine; 2-Acyl-sn-glycero-3-phosphoserine; Aminoacyl-phosphatidylglycerol; Cardiolipin; Triethanolamine; Diethanolamine; Phosphodimethylethanolamine; CDP-2,3-bis-(O-geranylgeranyl)-sn-glycerol; 1-Acyl-sn-glycero-3-phosphoserine; 1-Acyl-sn-glycero-3-phosphoglycerol; Monolysocardiolipin; Diacylglycerylhomoserine; Diacylglyceryl-N,N,N-trimethylhomoserine; 2,3-Bis-(O-geranylgeranyl)-sn-glycero-1-phospho-L-serine; 2,3-Bis-(O-phytanyl)-sn-glycerol 1-phosphate; Heptaprenylglyceryl phosphate; Heptaprenylglycerol; Diacetylheptaprenylglycerol

[Related pathways]
* Glycolysis / Gluconeogenesis; Glycine, serine and threonine metabolism; Glycerolipid metabolism; Inositol phosphate metabolism; Ether lipid metabolism; Pyruvate metabolism
